Cadherin signaling - Tenebrio molitor (yellow mealworm)
KEGG pathway tmol04519
Organism: Tenebrio molitor (yellow mealworm) (Eukaryotes > Animals > Insects > Coleoptera)
Genes are placed on KEGG's reference pathway by orthology. The organism may not use every step.
Only part of this genome's gene assignments is listed here.

Interactions and regulation (reference wiring, genes placed by orthology)
* The complex of Abi + HSPC300/138123896 [C3ORF10] + Hem + Sra-1 activates Arpc5 group (Arpc5, Arpc4, Arpc1, Arp3, Arp2, Arpc2, 138129850 [ARPC3]).
* Arpc5 group activates 138132461 [ACTB_G1]/138138689 [ACTB_G1]/138138694 [ACTB_G1].
* wg group (wg, Wnt6, Wnt2, Wnt10, Wnt4, 138122705 [WNT4], 138122642 [WNT5], 138130077 [WNT11], 138131289 [WNT9]) activates the complex of arr + fz2/fz/138138014 [FZD4].
* The complex of arr + fz2/fz/138138014 [FZD4] activates dsh.
* dsh inhibits the complex of 138133761 [GSK3B] + Axn + 138137565 [APC].
* p120ctn activates Vav.
* Vav activates RhoL group (RhoL, Mtl, 138135067 [RAC1], 138141388 [RAC1]).
* arm/arm2 indirectly activates arm/arm2.
* arm/arm2 activates the complex of pan + nej.
* Rok indirectly activates IKKbeta.
* IKKbeta activates cact by phosphorylation.
* cact dissociates from Rel.
* 138133761 [GSK3B] inhibits arm/arm2 by phosphorylation.
* Axn activates the complex of 138133761 [GSK3B] + 138137565 [APC] + 138125402 [CSNK1A].
* jub indirectly activates the complex of scalloped + yki.
* jub inhibits the complex of wts + mats.
* The complex of wts + mats inhibits the complex of scalloped + yki by phosphorylation.
* p120ctn activates RhoGAPp190.
* cno/Vinc/Actn binds 138132461 [ACTB_G1]/138138689 [ACTB_G1]/138138694 [ACTB_G1].
* kibra activates the complex of wts + mats.
* Mer activates sav.
* sav activates wts by phosphorylation.
* Tao activates lic by phosphorylation.
* lic activates 138140028 [P38] by phosphorylation.
* 138140028 [P38] activates Tao.
* Egfr indirectly activates Ras64B/Ras85D/138125942 [MRAS].
* Dsor1 activates rl by phosphorylation.
* The complex of Abi + HSPC300/138123896 [C3ORF10] + Hem + Sra-1 activates Arpc5 group.
* 138132461 [ACTB_G1]/138138689 [ACTB_G1]/138138694 [ACTB_G1] indirectly activates Grd group (Grd, Rdl, Lcch3, 138132864 [GABRA]).
* Sur-8 activates Ras64B/Ras85D/138125942 [MRAS].
* Cad99C binds the complex of 138138296 [TMIE] + Cib2.
* Sans/138132859 [USH1C] binds Myo61F group (Myo61F, Myo95E, Myo31DF, ck, 138130765 [MYO7A]).
* wg group activates the complex of arr + fz2/fz/138138014 [FZD4].
* The complex of arr + fz2/fz/138138014 [FZD4] indirectly activates arm/arm2.
* arm/arm2 activates the complex of pan + nej.
* ds binds ft.
* ft binds 138137534 [AMOTL], the complex of 138122849 [MPDZ] + sdt and Gug.
* stan binds the complex of stan + Vang.
* kug binds Gug, Abi group (Abi, Hem, Sra-1, HSPC300, 138123896 [C3ORF10]) and ena.
* Vang activates 138124951 [PRICKLE].
* 138122642 [WNT5]/138130077 [WNT11] activates the complex of stan + fz2/fz/138138014 [FZD4].
* The complex of stan + fz2/fz/138138014 [FZD4] activates the complex of dsh + dgo.
* The complex of dsh + dgo activates DAAM.
* The complex of dsh + dgo indirectly activates RhoL group.
* RhoL group indirectly activates bsk.

Genes
* 138122705: wingless-type MMTV integration site family, member 4 [K00408]
* 138122642: wingless-type MMTV integration site family, member 5 [K00444]
* Wnt6 (138130700): wingless-type MMTV integration site family, member 6 [K00445]
* Wnt2 (138122957): wingless-type MMTV integration site family, member 7 [K00572]
* Wnt4 (138131288): wingless-type MMTV integration site family, member 9 [K01064]
* 138131289: wingless-type MMTV integration site family, member 9 [K01064]
* Wnt10 (138130699): wingless-type MMTV integration site family, member 10 [K01357]
* 138130077: wingless-type MMTV integration site family, member 11 [K01384]
* 138137565: adenomatosis polyposis coli protein [K02085]
* arm (138126739): catenin beta 1 [K02105]
* arm2 (138126740): catenin beta 1 [K02105]
* Axn (138137905): axin 1 [K02157]
* dsh (138128293): segment polarity protein dishevelled [K02353]
* 138138014: frizzled-4-like [K02354]
* fz2 (138141351): frizzled 5/8 [K02375]
* fz (138132356): frizzled 1/7 [K02432]
* Rel (138137513): (RefSeq) nuclear factor NF-kappa-B p110 subunit isoform X1 [K02580]
* arr (138133783): low density lipoprotein receptor-related protein 5/6 [K03068]
* 138133761: glycogen synthase kinase 3 beta [K03083; EC 2.7.11.26]
* wg (138130892): wingless-type MMTV integration site family, member 1 [K03209]
* Egfr (138132848): epidermal growth factor receptor [K04361; EC 2.7.10.1]
* Cad96Ca (138135206): (RefSeq) tyrosine kinase receptor Cad96Ca [K04362; EC 2.7.10.1]
* Dsor1 (138139803): mitogen-activated protein kinase kinase 1 [K04368; EC 2.7.12.2]
* rl (138126695): mitogen-activated protein kinase 1/3 [K04371; EC 2.7.11.24]
* RhoL (138131396): ras-like GTP-binding protein RhoL isoform X1 [K04392]
* 138135067: cdc42 homolog [K04392]
* Mtl (138136019): ras-related C3 botulinum toxin substrate 1 [K04392]
* 138141388: ras-related protein Rac1 [K04392]
* Tao (138129509): thousand and one amino acid protein kinase [K04429; EC 2.7.11.1]
* lic (138138894): mitogen-activated protein kinase kinase 3 [K04432; EC 2.7.12.2]
* bsk (138139268): mitogen-activated protein kinase 8/9/10 (c-Jun N-terminal kinase) [K04440; EC 2.7.11.24]
* 138140028: p38 MAP kinase [K04441; EC 2.7.11.24]
* pan (138131970): (RefSeq) protein pangolin, isoforms A\/H\/I\/S isoform X1 [K04491]
* nej (138134131): (RefSeq) CREB-binding protein isoform X1 [K04498; EC 2.3.1.48]
* Psn (138123931): presenilin 1 [K04505; EC 3.4.23.-]
* Vang (138134431): vang-like [K04510]
* 138124951: prickle [K04511]
* DAAM (138132816): dishevelled associated activator of morphogenesis [K04512]
* Rok (138131602): Rho-associated protein kinase 1 [K04514; EC 2.7.11.39]
* stan (138125379): cadherin EGF LAG seven-pass G-type receptor 1 [K04600]
* cact (138125410): (RefSeq) NF-kappa-B inhibitor cactus [K04734]
* 138132864: gamma-aminobutyric acid receptor subunit alpha [K05175]
* Grd (138133276): gamma-aminobutyric acid receptor subunit alpha [K05175]
* Rdl (138123146): gamma-aminobutyric acid receptor subunit beta [K05181]
* Lcch3 (138132866): gamma-aminobutyric acid receptor subunit beta [K05181]
* Gug (138129883): (RefSeq) arginine-glutamic acid dipeptide repeats protein isoform X1 [K05628]
* 138132461: actin, muscle [K05692]
* 138138689: actin-5C [K05692]
* 138138694: actin-like [K05692]
* Actn (138133733): actinin alpha 1/4 [K05699]
* Vinc (138129924): vinculin [K05700]
* cno (138130116): afadin [K05702]
* Fak (138122723): focal adhesion kinase 1 [K05725; EC 2.7.10.2]
* Vav (138136969): guanine nucleotide exchange factor VAV [K05730]
* RhoGAPp190 (138140191): glucocorticoid receptor DNA-binding factor 1 [K05732]
* ena (138127905): enabled [K05746]
* Sra-1 (138139804): cytoplasmic FMR1 interacting protein [K05749]
* Hem (138136513): NCK-associated protein 1 [K05750]
* Abi (138135554): abl interactor 2 [K05751]
* 138123896: chromosome 3 open reading frame 10 [K05752]
* HSPC300 (138123898): chromosome 3 open reading frame 10 [K05752]
* Arpc5 (138131870): actin related protein 2/3 complex, subunit 5 [K05754]
* Arpc4 (138129710): actin related protein 2/3 complex, subunit 4 [K05755]
* 138129850: actin related protein 2/3 complex, subunit 3 [K05756]
* Arpc1 (138141524): actin related protein 2/3 complex, subunit 1A/1B [K05757]
* Arpc2 (138139305): actin related protein 2/3 complex, subunit 2 [K05758]
* sdt (138134212): MAGUK p55 subfamily member 5 [K06091]
* 138122849: multiple PDZ domain protein [K06095]
* 138137534: angiomotin like [K06104]
* pen-2 (138128857): presenilin enhancer 2 [K06170]
* Nct (138128635): nicastrin [K06171]
* aph-1 (138130900): gamma-secretase subunit APH-1 [K06172]
* 138127671: serine\/threonine-protein phosphatase PP1-gamma catalytic subunit A [K06269; EC 3.1.3.16]
* 138132748: serine\/threonine-protein phosphatase PP1-gamma catalytic subunit B-like [K06269; EC 3.1.3.16]
* Fkbp59 (138133018): (RefSeq) FK506-binding protein 59 [K06269; EC 3.1.3.16]
* 138133021: serine\/threonine-protein phosphatase PP1-beta catalytic subunit isoform X1 [K06269; EC 3.1.3.16]
* 14-3-3epsilon (138127921): 14-3-3 protein epsilon [K06630]
* mats (138137202): MOB kinase activator 1 [K06685]
* Kul (138135551): (RefSeq) disintegrin and metalloproteinase domain-containing protein 10 [K06704; EC 3.4.24.81]
* kuz (138136515): (RefSeq) disintegrin and metalloproteinase domain-containing protein 10 isoform X1 [K06704; EC 3.4.24.81]
* IKKbeta (138125500): inhibitor of nuclear factor kappa-B kinase subunit beta [K07209; EC 2.7.11.10]
* Ras85D (138134405): GTPase KRas [K07827]
* Ras64B (138123475): Ras-related protein R-Ras2 [K07830]
* 138125942: Ras-related protein M-Ras [K07831]
* wts (138134502): serine/threonine-protein kinase LATS1/2 [K08791; EC 2.7.11.1]
* 138125402: casein kinase 1, alpha [K08957; EC 2.7.11.1]
* scalloped (138134614): (RefSeq) transcriptional enhancer factor TEF-1 isoform X1 [K09448]
* Myo61F (138122173): myosin I [K10356]
* Myo95E (138135329): myosin I [K10356]
* Myo31DF (138138037): myosin I [K10356]
* 138130765: myosin VIIa [K10359]
* ck (138130976): myosin VIIa [K10359]
* 14-3-3zeta (138140262): 14-3-3 protein beta/theta/zeta [K16197]
* Cad99C (138136189): protocadherin-15 [K16500]
* kug (138135079): protocadherin Fat 1/3 [K16506]
* ds (138134297): protocadherin-16/23 [K16507]
* ft (138132400): protocadherin Fat 4 [K16669]
* jub (138130485): LIM domain-containing protein [K16682]
* Mer (138128003): merlin [K16684]
* kibra (138132606): protein KIBRA [K16685]
* sav (138124984): scaffold protein salvador [K16686]
* yki (138140330): transcriptional coactivator YAP1 [K16687]
* Arp2 (138126767): actin-related protein 2 [K17260]
* Arp3 (138129034): actin-related protein 3 [K18584]
* Sur-8 (138137189): leucine-rich repeat protein SHOC2 [K19613]
* dgo (138138165): ankyrin repeat domain-containing protein 6 [K21435]
* 138132859: harmonin [K21877]
* Sans (138137874): Usher syndrome type-1G protein [K21878]
* p120ctn (138140463): catenin delta-2 [K23491]
* Cib2 (138140175): calcium and integrin-binding protein 2 [K23837]
* 138138296: transmembrane inner ear expressed protein [K23907]
